Organism: Amborella trichopoda
Source: MapMan bin assignment (PLAZA 5.0)

Genes assigned to this bin (1):
- ATR0829G006

MapMan bin: Photosynthesis > calvin cycle > ribulose-1,5-bisphosphat carboxylase/oxygenase (RuBisCo) activity > RuBisCo assembly > assembly factor (RAF2)
Identifier: 1.2.1.2.6
Parent bin: Photosynthesis > calvin cycle > ribulose-1,5-bisphosphat carboxylase/oxygenase (RuBisCo) activity > RuBisCo assembly
